One subsystem of EMBL GEMs Microvirgula aerodenitrificans DSM 15089, a genome-scale metabolic model of Microvirgula aerodenitrificans DSM 15089: 4 reactions and 2 genes.
The model file names no subsystems; reactions are grouped by the subsystem or pathway that their identifiers have in BiGG, VMH, KEGG or MetaCyc, so a group may be only a fragment of its pathway.

- 3 H+ + Nicotinamide adenine dinucleotide - reduced + Ferredoxin (reduced form 4:2) => 2 H2 + Nicotinamide adenine dinucleotide + Ferredoxin (oxidized form 4:2) in the cytosol. Ferredoxin NADH linked hydrogenase, no gene assigned.
- 3 H+ [cytosol] + Nicotinamide adenine dinucleotide - reduced [cytosol] + Ubiquinone [cytosol] => Nicotinamide adenine dinucleotide [cytosol] + 2 H+ [extracellular space] + Ubiquinol [cytosol]. NADH dehydrogenase, encoded by WP_028498008.1.
- Ferrocytochrome c C42H53FeN8O6S2 + Ferricytochrome c <=> Ferricytochrome b + Ferrocytochrome C in the cytosol. Cytochrome b Cytochrome c electron transfer, encoded by WP_084300124.1.
- Menaquinol 8 [cytosol] + 2 Ferricytochrome b [cytosol] => Menaquinone 8 [cytosol] + 2 H+ [periplasm] + 2 Ferrocytochrome c C42H53FeN8O6S2 [cytosol]. Cytochrome b Menaquinone oxidoreductase, no gene assigned.

Subsystem: Energy Metabolism